Peptidoglycan biosynthesis in Barnesiella viscericola DSM 18177

Class: Cell wall biogenesis. Proteins placed by automatic annotation (unreviewed entries).

Member: D-alanine--D-alanine ligase (EC 6.3.2.4). Genes: ddl (BARVI_05185, W0ET41)
  2 D-alanine + ATP = D-alanyl-D-alanine + ADP + phosphate + H(+) [RHEA:11224]
Member: UDP-N-acetylmuramate dehydrogenase (EC 1.3.1.98). Genes: murB (BARVI_01465, W0ELT7)
  UDP-N-acetyl-alpha-D-muramate + NADP(+) = UDP-N-acetyl-3-O-(1-carboxyvinyl)-alpha-D-glucosamine + NADPH + H(+) [RHEA:12248]
Member: glutamate racemase (EC 5.1.1.3). Genes: murI (BARVI_11000, W0EUI3)
  L-glutamate = D-glutamate [RHEA:12813]
Member: UDP-N-acetylmuramoyl-L-alanine--D-glutamate ligase (EC 6.3.2.9). Genes: murD (BARVI_06720, W0EP13)
  UDP-N-acetyl-alpha-D-muramoyl-L-alanine + D-glutamate + ATP = UDP-N-acetyl-alpha-D-muramoyl-L-alanyl-D-glutamate + ADP + phosphate + H(+) [RHEA:16429]
Member: UDP-N-acetylglucosamine 1-carboxyvinyltransferase (EC 2.5.1.7). Genes: murA (BARVI_00245, W0EL00)
  phosphoenolpyruvate + UDP-N-acetyl-alpha-D-glucosamine = UDP-N-acetyl-3-O-(1-carboxyvinyl)-alpha-D-glucosamine + phosphate [RHEA:18681]
Member: UDP-N-acetylmuramate--L-alanine ligase (EC 6.3.2.8). Genes: murC (BARVI_06705, W0ETI7)
  UDP-N-acetyl-alpha-D-muramate + L-alanine + ATP = UDP-N-acetyl-alpha-D-muramoyl-L-alanine + ADP + phosphate + H(+) [RHEA:23372]
Member: UDP-N-acetylmuramoyl-L-alanyl-D-glutamate--2,6-diaminopimelate ligase (EC 6.3.2.13). Genes: murE (BARVI_06730, W0ETJ1)
  UDP-N-acetyl-alpha-D-muramoyl-L-alanyl-D-glutamate + meso-2,6-diaminopimelate + ATP = UDP-N-acetyl-alpha-D-muramoyl-L-alanyl-gamma-D-glutamyl-meso-2,6-diaminopimelate + ADP + phosphate + H(+) [RHEA:23676]
Member: peptidoglycan glycosyltransferase (EC 2.4.99.28). Genes: mtgA (BARVI_01970, W0ERJ1)
  [GlcNAc-(1->4)-Mur2Ac(oyl-L-Ala-gamma-D-Glu-L-Lys-D-Ala-D-Ala)](n)-di-trans,octa-cis-undecaprenyl diphosphate + beta-D-GlcNAc-(1->4)-Mur2Ac(oyl-L-Ala-gamma-D-Glu-L-Lys-D-Ala-D-Ala)-di-trans,octa-cis-undecaprenyl diphosphate = [GlcNAc-(1->4)-Mur2Ac(oyl-L-Ala-gamma-D-Glu-L-Lys-D-Ala-D-Ala)](n+1)-di-trans,octa-cis-undecaprenyl diphosphate + di-trans,octa-cis-undecaprenyl diphosphate + H(+) [RHEA:23708]
Member: phospho-N-acetylmuramoyl-pentapeptide-transferase (EC 2.7.8.13). Genes: mraY (BARVI_06725, W0ESH7)
  UDP-N-acetyl-alpha-D-muramoyl-L-alanyl-gamma-D-glutamyl-meso-2,6-diaminopimeloyl-D-alanyl-D-alanine + di-trans,octa-cis-undecaprenyl phosphate = di-trans,octa-cis-undecaprenyl diphospho-N-acetyl-alpha-D-muramoyl-L-alanyl-D-glutamyl-meso-2,6-diaminopimeloyl-D-alanyl-D-alanine + UMP [RHEA:28386]
Member: undecaprenyldiphospho-muramoylpentapeptide beta-N-acetylglucosaminyltransferase (EC 2.4.1.227). Genes: murG (BARVI_06710, W0ENV5)
  di-trans,octa-cis-undecaprenyl diphospho-N-acetyl-alpha-D-muramoyl-L-alanyl-D-glutamyl-meso-2,6-diaminopimeloyl-D-alanyl-D-alanine + UDP-N-acetyl-alpha-D-glucosamine = di-trans,octa-cis-undecaprenyl diphospho-[N-acetyl-alpha-D-glucosaminyl-(1->4)]-N-acetyl-alpha-D-muramoyl-L-alanyl-D-glutamyl-meso-2,6-diaminopimeloyl-D-alanyl-D-alanine + UDP + H(+) [RHEA:31227]
